Pathway: Mycolic acid biosynthesis - Streptomyces formicae
KEGG pathway sfk00074
Organism: Streptomyces formicae (Prokaryotes > Bacteria > Actinomycetota > Streptomyces)
Genes are placed on KEGG's reference pathway by orthology. The organism may not use every step.
Class: Metabolism > Lipid metabolism

Mycolic acids are alpha-alkyl, beta-hydroxy long-chain fatty acids, which are essential components of the cell walls of mycobacteria and related bacteria such as Nocardia and Rhodococcus. The structures of mycolic acids are composed of a meromycolic chain and an alpha-branch. Functional groups and carbon chain lengths vary depending on the genus, species and strain levels of bacteria. Corynebacteria also synthesize mycolic acids, called corynomycolic acids, which are shorter and less modified than mycobacterial mycolic acids. In mycobacteria, the biosynthetic pathway starts with de novo synthesis and elongation of fatty acids by FAS I and FAS II, respectively. FAS II products undergo further elongation, desaturation and modification to produce meromycolic acids, while carboxylation of very-long-chain acyl-CoA further elongated by FAS I yields carboxyacyl-CoA (alpha-branch). Mycolic beta-ketoester formed by condensation of the activated meromycolic chain and the carboxylated acyl chain, upon reduction, leads to the mature mycolate, TMM (trehalose monomycolate). Mycolyltransferase (Ag85) then catalyzes the transfer of a mycolate from TMM to the cell wall arabinogalactan and to other TMMs to form mAGP and TDM (trehalose dimycolate), respectively.

[Reactions]
  Acetyl-CoA => Malonyl-CoA. ATP + Acetyl-CoA + HCO3- <=> ADP + Orthophosphate + Malonyl-CoA (R00742, EC 6.4.1.2). Catalysed by acetyl-CoA/propionyl-CoA/long-chain acyl-CoA carboxylase, biotin carboxylase, biotin carboxyl carrier protein: KY5_5057c.
  Malonyl-CoA + Acyl-carrier protein => Malonyl-[acyl-carrier protein]. Malonyl-CoA + Acyl-carrier protein <=> CoA + Malonyl-[acyl-carrier protein] (R01626, EC 2.3.1.39). Catalysed by [acyl-carrier-protein] S-malonyltransferase: KY5_2465.
  Long-chain trans-2-enoyl-[acyl-carrier protein] => Long-chain acyl-[acyl-carrier protein]. Long-chain acyl-[acyl-carrier protein] + NAD+ <=> Long-chain trans-2-enoyl-[acyl-carrier protein] + NADH + H+ (R13261, EC 1.3.1.118). Catalysed by meromycolic acid enoyl-[acyl-carrier protein] reductase: KY5_1719c, KY5_6749.
  Very-long-chain trans-2-enoyl-[acyl-carrier protein] => Very-long-chain acyl-[acyl-carrier protein]. Very-long-chain acyl-[acyl-carrier protein] + NAD+ <=> Very-long-chain trans-2-enoyl-[acyl-carrier protein] + NADH + H+ (R13265, EC 1.3.1.118). Catalysed by meromycolic acid enoyl-[acyl-carrier protein] reductase: KY5_1719c, KY5_6749.
  Ultra-long-chain mono-unsaturated trans-2-enoyl-[acyl-carrier protein] => Ultra-long-chain mono-unsaturated acyl-[acyl-carrier protein]. Ultra-long-chain mono-unsaturated acyl-[acyl-carrier protein] + NAD+ <=> Ultra-long-chain mono-unsaturated trans-2-enoyl-[acyl-carrier protein] + NADH + H+ (R13269, EC 1.3.1.118). Catalysed by meromycolic acid enoyl-[acyl-carrier protein] reductase: KY5_1719c, KY5_6749.
  Ultra-long-chain di-unsaturated trans-2-enoyl-[acyl-carrier protein] => Ultra-long-chain di-unsaturated acyl-[acyl-carrier protein]. Ultra-long-chain di-unsaturated acyl-[acyl-carrier protein] + NAD+ <=> Ultra-long-chain di-unsaturated trans-2-enoyl-[acyl-carrier protein] + NADH + H+ (R13273, EC 1.3.1.118). Catalysed by meromycolic acid enoyl-[acyl-carrier protein] reductase: KY5_1719c, KY5_6749.
  Very-long-chain acyl-CoA => Very-long-chain alpha-carboxyacyl-CoA. ATP + Very-long-chain acyl-CoA + HCO3- <=> ADP + Orthophosphate + Very-long-chain alpha-carboxyacyl-CoA (R13256, EC 6.4.1.-). Catalysed by acetyl-CoA/propionyl-CoA/long-chain acyl-CoA carboxylase, biotin carboxylase, biotin carboxyl carrier protein: KY5_5057c; propionyl-CoA/long-chain acyl-CoA carboxylase carboxyl transferase subunit: KY5_5062c; acyl-CoA carboxylase epsilon subunit: KY5_5061c.
  Apo-[acyl-carrier protein] => Acyl-carrier protein. CoA + Apo-[acyl-carrier protein] <=> Adenosine 3',5'-bisphosphate + Acyl-carrier protein (R01625, EC 2.7.8.7). Catalysed by holo-[acyl-carrier protein] synthase: KY5_4832, KY5_6706c; enterobactin synthetase component D / holo-[acyl-carrier protein] synthase: KY5_0438.

[Other genes on the map]
  /: holo-[acyl-carrier protein] synthase [EC:6.3.2.14 2.7.8.7]
  KY5_0025c: hypothetical protein [K02078]
  KY5_0607c: hypothetical protein [K02078]
  KY5_1043: hypothetical protein [K02078]
  KY5_2467: Acyl carrier protein [K02078]
  KY5_2796c: putative acyl carrier protein [K02078]
  KY5_3453: hypothetical protein [K02078]
  KY5_4560c: hypothetical protein [K02078]
  KY5_6113: hypothetical protein [K02078]
  KY5_6262c: hypothetical protein [K02078]
  KY5_6716: hypothetical protein [K02078]
  KY5_7271c: hypothetical protein [K02078]
  KY5_8138: hypothetical protein [K02078]
  KY5_6728: putative acyl-ACP desaturase, Stearoyl-ACP desaturase [K03921; EC 1.14.19.2, 1.14.19.11, 1.14.19.26]
  KY5_7076c: putative acyl-ACP desaturase, Stearoyl-ACP desaturase [K03921; EC 1.14.19.2, 1.14.19.11, 1.14.19.26]
  KY5_7194: putative acyl-ACP desaturase, Stearoyl-ACP desaturase [K03921; EC 1.14.19.2, 1.14.19.11, 1.14.19.26]
  KY5_7267c: putative acyl-ACP desaturase, Stearoyl-ACP desaturase [K03921; EC 1.14.19.2, 1.14.19.11, 1.14.19.26]

[Compounds on the reference map, across all species]
Acetyl-CoA; D-Glucose; Malonyl-CoA; Acyl-carrier protein; alpha,alpha-Trehalose; Malonyl-[acyl-carrier protein]; Long-chain acyl-CoA; Apo-[acyl-carrier protein]; Long-chain acyl-[acyl-carrier protein]; Very-long-chain acyl-CoA; Glucose monomycolate; Very-long-chain alpha-carboxyacyl-CoA; Long-chain 3-oxoacyl-[acyl-carrier protein]; Long-chain (3R)-3-hydroxyacyl-[acyl-carrier protein]; Long-chain trans-2-enoyl-[acyl-carrier protein]; Very-long-chain acyl-[acyl-carrier protein]; Very-long-chain 3-oxoacyl-[acyl-carrier protein]; Very-long-chain (3R)-3-hydroxyacyl-[acyl-carrier protein]; Very-long-chain trans-2-enoyl-[acyl-carrier protein]; Ultra-long-chain mono-unsaturated acyl-[acyl-carrier protein]; Ultra-long-chain mono-unsaturated 3-oxo-fatty acyl-[acyl-carrier protein]; Ultra-long-chain mono-unsaturated (3R)-3-hydroxyacyl-[acyl-carrier protein]; Ultra-long-chain mono-unsaturated trans-2-enoyl-[acyl-carrier protein]; Ultra-long-chain di-unsaturated acyl-[acyl-carrier protein]; Ultra-long-chain di-unsaturated 3-oxo-fatty acyl-[acyl-carrier protein]; Ultra-long-chain di-unsaturated (3R)-3-hydroxyacyl-[acyl-carrier protein]; Ultra-long-chain di-unsaturated trans-2-enoyl-[acyl-carrier protein]; Meromycolic acid; Meromycoloyl-[acp Pks13]; Trehalose mycolic-beta-ketoester; Trehalose monomycolate; Trehalose dimycolate; Mycolic acid; mAGP

[Related pathways]
  Fatty acid biosynthesis; Starch and sucrose metabolism; Arabinogalactan biosynthesis - Mycobacterium
